DUMP biosynthesis in Marinobacter oulmenensis

Class: Pyrimidine metabolism. Proteins placed by automatic annotation (unreviewed entries).

Sub-pathway: dUMP from dCTP (dUTP route)
Step 1 of 2: dCTP deaminase (EC 3.5.4.13). Genes: dcd (HNR38_003303, A0A840UGY9)
  dCTP + H2O + H(+) = dUTP + NH4(+) [RHEA:22680]
Step 2 of 2: dUTP diphosphatase (EC 3.6.1.23). Genes: dut (HNR38_000200, A0A840U4A9)
  dUTP + H2O = dUMP + diphosphate + H(+) [RHEA:10248]
